TEX15
Organism: Homo sapiens
Modification: phosphorylation
Evidence: text mining, prediction, high-throughput screens or automatic expansion of pathway diagrams; not curated as such by hand; the effect may be indirect
Protein name: Testis-expressed protein 15

Proteins and sites reported downstream:
1. H2AX: Ser140 [Reactome; PMID 18283110]